Beta-alanine biosynthesis III

Organism: Pistacia vera
Source: Plant Reactome R-PVE-1119297; GO: beta-alanine biosynthetic process (GO:0019483)

Inferred computationally, by protein orthology, from the curated rice pathway; names of forms and residue numbers follow that pathway's proteins.

Parent pathway: Amino acid biosynthesis

Steps, following the curated links (steps without a link are placed after those that make their inputs):

1. Conversion of uracil to dihydrouracil
Equation: NADPH + Ura => 5,6-Dihydrouracil + NADP+
Location: plastid stroma
Catalyst: Homologues of dihydropyrimidine dehydrogenase, dihydropyrimidine dehydrogenase (NADP+) activity (EC 1.3.1.2)
Where:
  Ura = uracil
  Homologues of dihydropyrimidine dehydrogenase = any of LOC116118853, LOC116137926

2. Conversion of dihydrouracil to ureidopropionate
Equation: H2O + 5,6-Dihydrouracil => UPROP
Location: cytosol
Catalyst: LOC116126770, dihydropyrimidinase activity (EC 3.5.2.2)
Where:
  UPROP = N-carbamoyl-beta-alaninate
Followed by: step 3

3. Formation of Beta-alanine from ureidopropionate
Equation: H2O + UPROP => NH3 + CO2 + b-Ala
Location: cytosol
Catalyst: Homologues of Beta-ureidopropionase, beta-ureidopropionase activity (EC 3.5.1.6)
Where:
  b-Ala = beta-alanine zwitterion
  Homologues of Beta-ureidopropionase = any of LOC116143050, LOC116106473
Leads on, in another pathway, to: Beta-alanine betaine biosynthesis

Participating genes (5): LOC116106473, LOC116118853, LOC116126770, LOC116137926, LOC116143050